# Protein translocation

Organism: Lupinus albus
Source: MapMan bin assignment (PLAZA 5.0)

Protein translocation > chloroplast (79):
- Lalb_Chr01g0001691
- Lalb_Chr01g0007221
- Lalb_Chr01g0012021
- Lalb_Chr01g0012571
- Lalb_Chr01g0013751
- Lalb_Chr01g0014981
- Lalb_Chr01g0014991
- Lalb_Chr02g0141161
- Lalb_Chr02g0145631
- Lalb_Chr02g0147151
- Lalb_Chr02g0148831
- Lalb_Chr02g0158491
- Lalb_Chr02g0159761
- Lalb_Chr03g0024631
- Lalb_Chr03g0025851
- Lalb_Chr03g0026741
- Lalb_Chr04g0264251
- Lalb_Chr04g0264261
- Lalb_Chr05g0211001
- Lalb_Chr05g0221661
- Lalb_Chr05g0224691
- Lalb_Chr06g0161241
- Lalb_Chr06g0161271
- Lalb_Chr06g0165741
- Lalb_Chr06g0174771
- Lalb_Chr07g0177701
- Lalb_Chr07g0178081
- Lalb_Chr07g0179881
- Lalb_Chr07g0191841
- Lalb_Chr07g0191931
- Lalb_Chr08g0238431
- Lalb_Chr08g0241141
- Lalb_Chr08g0244151
- Lalb_Chr08g0244481
- Lalb_Chr08g0245311
- Lalb_Chr10g0097331
- Lalb_Chr10g0103681
- Lalb_Chr11g0063991
- Lalb_Chr11g0072371
- Lalb_Chr11g0075571
- Lalb_Chr12g0198291
- Lalb_Chr12g0198731
- Lalb_Chr12g0204661
- Lalb_Chr12g0205811
- Lalb_Chr12g0206601
- Lalb_Chr12g0206611
- Lalb_Chr12g0206621
- Lalb_Chr12g0207001
- Lalb_Chr12g0207111
- Lalb_Chr13g0292591
- Lalb_Chr13g0292601
- Lalb_Chr13g0292611
- Lalb_Chr13g0292661
- Lalb_Chr13g0295541
- Lalb_Chr13g0300831
- Lalb_Chr13g0303211
- Lalb_Chr14g0363101
- Lalb_Chr14g0366641
- Lalb_Chr14g0372011
- Lalb_Chr15g0079821
- Lalb_Chr15g0079841
- Lalb_Chr15g0080371
- Lalb_Chr15g0085491
- Lalb_Chr18g0048741
- Lalb_Chr18g0053961
- Lalb_Chr18g0057961
- Lalb_Chr19g0139221
- Lalb_Chr20g0111661
- Lalb_Chr20g0118911
- Lalb_Chr21g0310981
- Lalb_Chr22g0352461
- Lalb_Chr22g0356361
- Lalb_Chr22g0358181
- Lalb_Chr24g0395131
- Lalb_Chr24g0396101
- Lalb_Chr24g0402131
- Lalb_Chr25g0278771
- Lalb_Chr25g0281941
- Lalb_Chr25g0288291

Protein translocation > mitochondrion (49):
- Lalb_Chr01g0002891
- Lalb_Chr02g0148711
- Lalb_Chr02g0149681
- Lalb_Chr02g0156791
- Lalb_Chr02g0157691
- Lalb_Chr03g0024401
- Lalb_Chr03g0025901
- Lalb_Chr03g0026631
- Lalb_Chr03g0035411
- Lalb_Chr03g0036961
- Lalb_Chr04g0250461
- Lalb_Chr04g0259631
- Lalb_Chr05g0217541
- Lalb_Chr06g0171061
- Lalb_Chr06g0174271
- Lalb_Chr08g0231571
- Lalb_Chr08g0237411
- Lalb_Chr09g0330751
- Lalb_Chr09g0331931
- Lalb_Chr11g0075031
- Lalb_Chr12g0197241
- Lalb_Chr12g0199511
- Lalb_Chr13g0302811
- Lalb_Chr14g0371871
- Lalb_Chr14g0372671
- Lalb_Chr15g0084091
- Lalb_Chr15g0090311
- Lalb_Chr16g0385041
- Lalb_Chr16g0387411
- Lalb_Chr16g0390871
- Lalb_Chr17g0348911
- Lalb_Chr18g0047741
- Lalb_Chr19g0128521
- Lalb_Chr19g0130171
- Lalb_Chr19g0137831
- Lalb_Chr20g0108181
- Lalb_Chr21g0305561
- Lalb_Chr21g0311731
- Lalb_Chr21g0314111
- Lalb_Chr21g0314701
- Lalb_Chr21g0317441
- Lalb_Chr22g0352421
- Lalb_Chr23g0277031
- Lalb_Chr24g0396571
- Lalb_Chr24g0397121
- Lalb_Chr24g0397291
- Lalb_Chr24g0402741
- Lalb_Chr25g0283571
- Lalb_Chr25g0283581

Protein translocation > endoplasmic reticulum (46):
Lalb_Chr01g0005781 Lalb_Chr01g0006881 Lalb_Chr01g0010171 Lalb_Chr01g0016501 Lalb_Chr01g0018271 Lalb_Chr01g0021491 Lalb_Chr02g0159681 Lalb_Chr03g0041301 Lalb_Chr04g0250261 Lalb_Chr04g0262351 Lalb_Chr05g0214781 Lalb_Chr05g0229661 Lalb_Chr07g0181821 Lalb_Chr07g0183781 Lalb_Chr07g0187251 Lalb_Chr07g0190351 Lalb_Chr08g0232801 Lalb_Chr09g0324751 Lalb_Chr09g0326281 Lalb_Chr10g0097571 Lalb_Chr10g0101741 Lalb_Chr10g0105451 Lalb_Chr11g0072651 Lalb_Chr11g0073951 Lalb_Chr12g0206401
Lalb_Chr12g0206411 Lalb_Chr12g0206431 Lalb_Chr12g0206441 Lalb_Chr12g0206451 Lalb_Chr12g0206461 Lalb_Chr13g0298851 Lalb_Chr13g0300841 Lalb_Chr15g0082531 Lalb_Chr16g0382141 Lalb_Chr17g0340021 Lalb_Chr17g0347081 Lalb_Chr18g0050451 Lalb_Chr19g0125981 Lalb_Chr19g0133761 Lalb_Chr19g0136091 Lalb_Chr20g0115221 Lalb_Chr20g0115231 Lalb_Chr21g0305871 Lalb_Chr23g0276131 Lalb_Chr25g0279251 Lalb_Chr25g0285751

Protein translocation > peroxisome (29):
Lalb_Chr01g0005561, Lalb_Chr01g0013051, Lalb_Chr01g0021231, Lalb_Chr03g0028901, Lalb_Chr04g0253351, Lalb_Chr05g0219821, Lalb_Chr05g0221871, Lalb_Chr07g0182721, Lalb_Chr08g0243201, Lalb_Chr09g0330111, Lalb_Chr09g0330521, Lalb_Chr09g0334801, Lalb_Chr10g0097591, Lalb_Chr11g0071231, Lalb_Chr13g0297821, Lalb_Chr14g0362531, Lalb_Chr14g0375711, Lalb_Chr15g0079811, Lalb_Chr16g0386681, Lalb_Chr16g0387141, Lalb_Chr17g0340041, Lalb_Chr18g0047281, Lalb_Chr18g0048751, Lalb_Chr19g0127171, Lalb_Chr20g0117481,
Lalb_Chr22g0352031, Lalb_Chr23g0269531, Lalb_Chr24g0396641, Lalb_Chr25g0280041

Protein translocation > nucleus (99):
- Lalb_Chr01g0000981
- Lalb_Chr01g0001341
- Lalb_Chr01g0009821
- Lalb_Chr01g0010681
- Lalb_Chr01g0015591
- Lalb_Chr02g0143501
- Lalb_Chr02g0144511
- Lalb_Chr02g0144681
- Lalb_Chr02g0147941
- Lalb_Chr02g0149531
- Lalb_Chr02g0150891
- Lalb_Chr02g0156311
- Lalb_Chr02g0156721
- Lalb_Chr03g0035601
- Lalb_Chr04g0247201
- Lalb_Chr04g0254381
- Lalb_Chr04g0255081
- Lalb_Chr04g0258061
- Lalb_Chr04g0261021
- Lalb_Chr04g0261101
- Lalb_Chr04g0264341
- Lalb_Chr05g0211291
- Lalb_Chr05g0211611
- Lalb_Chr05g0213141
- Lalb_Chr05g0213591
- Lalb_Chr05g0222211
- Lalb_Chr05g0223931
- Lalb_Chr06g0161791
- Lalb_Chr06g0163001
- Lalb_Chr06g0164651
- Lalb_Chr06g0164771
- Lalb_Chr06g0167551
- Lalb_Chr06g0168571
- Lalb_Chr06g0175731
- Lalb_Chr07g0181831
- Lalb_Chr07g0182191
- Lalb_Chr07g0182441
- Lalb_Chr07g0186561
- Lalb_Chr08g0234831
- Lalb_Chr08g0243921
- Lalb_Chr08g0243941
- Lalb_Chr09g0320281
- Lalb_Chr09g0322931
- Lalb_Chr09g0324311
- Lalb_Chr09g0330891
- Lalb_Chr09g0332141
- Lalb_Chr10g0092141
- Lalb_Chr10g0092151
- Lalb_Chr10g0101321
- Lalb_Chr10g0107611
- Lalb_Chr11g0061181
- Lalb_Chr11g0063871
- Lalb_Chr11g0068011
- Lalb_Chr11g0072121
- Lalb_Chr11g0075801
- Lalb_Chr12g0205231
- Lalb_Chr12g0206041
- Lalb_Chr12g0206321
- Lalb_Chr13g0295071
- Lalb_Chr13g0295751
- Lalb_Chr13g0298331
- Lalb_Chr13g0300671
- Lalb_Chr14g0362511
- Lalb_Chr14g0364241
- Lalb_Chr14g0373091
- Lalb_Chr14g0373481
- Lalb_Chr14g0373701
- Lalb_Chr15g0076791
- Lalb_Chr15g0084151
- Lalb_Chr15g0089321
- Lalb_Chr16g0376601
- Lalb_Chr16g0379471
- Lalb_Chr16g0390741
- Lalb_Chr17g0342751
- Lalb_Chr18g0044041
- Lalb_Chr18g0058931
- Lalb_Chr19g0124371
- Lalb_Chr19g0126671
- Lalb_Chr19g0128991
- Lalb_Chr19g0130041
- Lalb_Chr19g0140031
- Lalb_Chr20g0117701
- Lalb_Chr20g0121031
- Lalb_Chr20g0123491
- Lalb_Chr21g0306461
- Lalb_Chr21g0307001
- Lalb_Chr21g0310371
- Lalb_Chr21g0312741
- Lalb_Chr21g0315021
- Lalb_Chr22g0351201
- Lalb_Chr22g0357991
- Lalb_Chr22g0358001
- Lalb_Chr22g0359051
- Lalb_Chr23g0268781
- Lalb_Chr24g0395581
- Lalb_Chr24g0395791
- Lalb_Chr24g0396111
- Lalb_Chr25g0279011
- Lalb_Chr25g0284181

Protein translocation > plasmodesmata intercellular trafficking (2):
- Lalb_Chr01g0023361
- Lalb_Chr13g0302681

Identifier: 23
Child terms with annotated genes: Protein translocation > chloroplast (79); Protein translocation > mitochondrion (49); Protein translocation > endoplasmic reticulum (46); Protein translocation > peroxisome (29); Protein translocation > nucleus (99); Protein translocation > plasmodesmata intercellular trafficking (2)
